Organism: Avicennia marina
Source: MapMan bin assignment (PLAZA 5.0)

Genes assigned to this bin (5):
MSTRG.19803, MSTRG.26161, MSTRG.26956, MSTRG.821, MSTRG.8592

MapMan bin: External stimuli response > pathogen > defense mechanisms > systemic acquired resistance (SAR) > NPR1-interactive transcription factor (TGA)
Identifier: 26.9.3.1.2
Parent bin: External stimuli response > pathogen > defense mechanisms > systemic acquired resistance (SAR)
